A KEGG organism pathway
Organism: Halobacillus naozhouensis (Prokaryotes > Bacteria > Bacilli > Halobacillus)
Projected from a reference pathway through KEGG orthologs, so not all of it need apply to this organism.

Reaction sequence 1:
1. Acetyl-CoA <=> Acetyl phosphate. Acetyl-CoA + Orthophosphate <=> CoA + Acetyl phosphate (R00230, EC 2.3.1.8). Catalysed by phosphate acetyltransferase: pta (P9989_19115).
2. Acetyl phosphate <=> Acetate. ATP + Acetate <=> ADP + Acetyl phosphate (R00315, EC 2.7.2.1). Catalysed by acetate kinase: P9989_14030.

Reaction sequence 2 (genes listed for only part of it):
1. Acetyl-CoA => Pyruvate. Reaction R01196 or R10866. No gene is listed for this step.
2. Pyruvate => Phosphoenolpyruvate. ATP + Pyruvate + Orthophosphate <=> AMP + Phosphoenolpyruvate + Diphosphate (R00206, EC 2.7.9.1). Catalysed by pyruvate, orthophosphate dikinase: ppdK (P9989_17245).
3. Phosphoenolpyruvate => Oxaloacetate. Orthophosphate + Oxaloacetate <=> H2O + Phosphoenolpyruvate + CO2 (R00345, EC 4.1.1.31). Catalysed by phosphoenolpyruvate carboxylase: ppc (P9989_03460).
  Alternative to steps 2-3: Pyruvate => Oxaloacetate. ATP + Pyruvate + HCO3- <=> ADP + Orthophosphate + Oxaloacetate (R00344, EC 6.4.1.1). Catalysed by pyruvate carboxylase: pyc (P9989_09720).
4. Oxaloacetate => (S)-Malate. (S)-Malate + NAD+ <=> Oxaloacetate + NADH + H+ (R00342, EC 1.1.1.37). Catalysed by malate dehydrogenase: mdh (P9989_13890).
5. (S)-Malate <=> Fumarate. (S)-Malate <=> Fumarate + H2O (R01082, EC 4.2.1.2). Catalysed by fumarate hydratase subunit alpha: P9989_10930; fumarate hydratase subunit beta: P9989_10935; fumarate hydratase, class II: fumC (P9989_06690), fumC (P9989_10870).
6. Fumarate <=> Succinate. Quinone + Succinate <=> Hydroquinone + Fumarate (R02164, EC 1.3.5.1). Catalysed by succinate dehydrogenase flavoprotein subunit: sdhA (P9989_13675); succinate dehydrogenase iron-sulfur subunit: sdhB (P9989_13670); succinate dehydrogenase cytochrome b subunit: P9989_13680.
7. Succinate => Succinyl-CoA. ATP + Succinate + CoA <=> ADP + Orthophosphate + Succinyl-CoA (R00405, EC 6.2.1.5). Catalysed by succinyl-CoA synthetase alpha subunit: sucD (P9989_10340); succinyl-CoA synthetase beta subunit: sucC (P9989_10335).
8. Succinyl-CoA => 2-Oxoglutarate. Reaction R01197. No gene is listed for this step.
9. 2-Oxoglutarate => Isocitrate. Isocitrate + NADP+ <=> 2-Oxoglutarate + CO2 + NADPH + H+ (R00267, EC 1.1.1.42). Catalysed by isocitrate dehydrogenase: icd (P9989_13895).
10. Isocitrate => cis-Aconitate. Isocitrate <=> cis-Aconitate + H2O (R01900, EC 4.2.1.3). Catalysed by aconitate hydratase: acnA (P9989_11125), P9989_19915.
11. cis-Aconitate => Citrate. Citrate <=> cis-Aconitate + H2O (R01325, EC 4.2.1.3). Catalysed by aconitate hydratase: acnA, P9989_19915.
12. Citrate => (3S)-Citryl-CoA. Reaction R01322. No gene is listed for this step.
13. (3S)-Citryl-CoA => Oxaloacetate + Acetyl-CoA. Reaction R00354. No gene is listed for this step.

Further reactions:
  Acetyl-CoA => Malonyl-CoA. ATP + Acetyl-CoA + HCO3- <=> ADP + Orthophosphate + Malonyl-CoA (R00742, EC 6.4.1.2). Catalysed by acetyl-CoA carboxylase, biotin carboxylase subunit: P9989_11225, accC (P9989_12470); acetyl-CoA carboxylase carboxyl transferase subunit alpha: accA (P9989_13925); acetyl-CoA carboxylase carboxyl transferase subunit beta: accD (P9989_13930); acetyl-CoA carboxylase biotin carboxyl carrier protein: P9989_11230, accB (P9989_12475).
  (S)-Methylmalonyl-CoA => (R)-Methylmalonyl-CoA. (R)-Methylmalonyl-CoA <=> (S)-Methylmalonyl-CoA (R02765, EC 5.1.99.1). Catalysed by methylmalonyl-CoA/ethylmalonyl-CoA epimerase: P9989_20230.
  (R)-Methylmalonyl-CoA <=> Succinyl-CoA (R00833, EC 5.4.99.2). Catalysed by methylmalonyl-CoA mutase, N-terminal domain: P9989_12320; methylmalonyl-CoA mutase, C-terminal domain: mce (P9989_12315).
  Acetoacetyl-CoA => Acetyl-CoA. 2 Acetyl-CoA <=> CoA + Acetoacetyl-CoA (R00238, EC 2.3.1.9). Catalysed by acetyl-CoA C-acetyltransferase: P9989_05765, P9989_16610, P9989_16735, P9989_18885, P9989_20800.
  Formate + Tetrahydrofolate => 10-Formyltetrahydrofolate. Tetrahydrofolate + Formate + ATP <=> ADP + Orthophosphate + 10-Formyltetrahydrofolate (R00943, EC 6.3.4.3). Catalysed by formate--tetrahydrofolate ligase: P9989_11570.
  10-Formyltetrahydrofolate => 5,10-Methenyltetrahydrofolate. 5,10-Methenyltetrahydrofolate + H2O <=> 10-Formyltetrahydrofolate + H+ (R01655, EC 3.5.4.9). Catalysed by methylenetetrahydrofolate dehydrogenase (NADP+) / methenyltetrahydrofolate cyclohydrolase: folD (P9989_12455).
  5,10-Methenyltetrahydrofolate => 5,10-Methylenetetrahydrofolate. 5,10-Methylenetetrahydrofolate + NADP+ <=> 5,10-Methenyltetrahydrofolate + NADPH (R01220, EC 1.5.1.5). Catalysed by methylenetetrahydrofolate dehydrogenase (NADP+) / methenyltetrahydrofolate cyclohydrolase: folD.
  Acetate => Acetyl-CoA. ATP + Acetate + CoA <=> AMP + Diphosphate + Acetyl-CoA (R00235, EC 6.2.1.1). Catalysed by acetyl-CoA synthetase: P9989_05435, P9989_11250, acsA (P9989_00280), acsA (P9989_01875).

This pathway is Carbon fixation pathways in prokaryotes - Halobacillus naozhouensis.
KEGG pathway hnz00720
Class: Metabolism > Energy metabolism

Carbon fixation is an important pathway for autotrophs living in various environments. Plants and cyanobacteria fix CO2 as organic compounds using solar energy mainly by the reductive pentose phosphate cycle (also called Calvin cycle, Calvin-Benson cycle, or Calvin-Benson-Bassham cycle). There are, at least, five additional carbon fixation pathways known to exist in autotrophic bacteria and archaea, which differ in reducing compounds, energy source, and oxygen sensitivity of enzymes. (i) The reductive citric acid cycle (Arnon-Buchanan cycle) is found in microaerophiles and anaerobes, such as green sulfur bacteria. In one complete turn of this cycle, four molecules of CO2 are fixed by the enzymes that are sensitive to oxygen, resulting in the production of one molecule of oxaloacetate, which is itself an intermediate of the cycle. (ii) The reductive acetyl-CoA pathway (Wood-Ljungdahl pathway) is found in strictly anaerobic bacteria and archaea (Proteobacteria, Planctomycetes, Spirochaetes, and Euryarchaeota), some of which are methane-forming. A bifunctional enzyme, carbon monoxide dehydrogenase/acetyl-CoA synthase, catalyzes the reactions from CO2 to CO and from CO2 to a methyl group, and then to generate acetyl-CoA. (iii) The 3-hydroxypropionate bicycle is found in some green non-sulphur bacteria of the family Chloroflexaceae. In one complete turn of this bicycle, three molecules of bicarbonate are converted into one molecule of pyruvate. In addition, this bicycle provides the secondary benefit of useful intermediates for biosynthesis: acetyl-CoA, glyoxylate, and succinyl-CoA. (iv) The hydroxypropionate-hydroxybutyrate cycle is found in aerobic Crenarchaeota, Acidianus, Metallosphaera, and Sulfolobales. Some of the intermediates and the carboxylation reactions are the same as in the 3-hydroxypropionate bicycle. One complete turn of this cycle generates two molecules of acetyl-CoA, one of which is reutilized in the the cycle and the other is removed for cell material biosynthesis. (v) The dicarboxylate-hydroxybutyrate cycle was named after its intermediates: succinate (a kind of dicarboxylate) and hydroxybutyrate. This cycle has been found only in Ignicoccus hospitals, a strictly anaerobic hyperthermophilic archaea. Recent genome study suggests that this cycle may exist in Desulfurococcales (to which Ignicoccus belongs) and Thermoproteales (a taxon close to the origin of archaea). The first half of the cycle, from acetyl-CoA to succinate-CoA, corresponds to the reductive citric acid cycle and the latter half of the cycle, from succinate-CoA to two molecules of acetyl-CoA, corresponds to the hydroxypropionate-hydroxybutyrate cycle.

Modules complete in this genome:
  Phosphate acetyltransferase-acetate kinase pathway, acetyl-CoA => acetate (M00579)
